Organism: Mycolicibacterium chubuense. Proteins placed by automatic annotation (unreviewed entries).

Sub-pathway: chorismate from D-erythrose 4-phosphate and phosphoenolpyruvate
Step 1 of 7: 3-deoxy-7-phosphoheptulonate synthase (EC 2.5.1.54). Genes: aroG (MCHUDSM44219_00064, A0A0J6WNR0)
  D-erythrose 4-phosphate + phosphoenolpyruvate + H2O = 7-phospho-2-dehydro-3-deoxy-D-arabino-heptonate + phosphate [RHEA:14717]
Step 3 of 7: 3-dehydroquinate dehydratase (EC 4.2.1.10). Genes: aroQ (MCHUDSM44219_00545, A0A0J6WMF8)
  3-dehydroquinate = 3-dehydroshikimate + H2O [RHEA:21096]
Step 4 of 7: shikimate dehydrogenase (NADP(+)) (EC 1.1.1.25). Genes: aroE_1 (MCHUDSM44219_00542, A0A0J6WS19)
  shikimate + NADP(+) = 3-dehydroshikimate + NADPH + H(+) [RHEA:17737]
Step 5 of 7: shikimate kinase (EC 2.7.1.71). Genes: aroK (MCHUDSM44219_01755, A0A0J6WH85)
  shikimate + ATP = 3-phosphoshikimate + ADP + H(+) [RHEA:13121]
Step 6 of 7: 3-phosphoshikimate 1-carboxyvinyltransferase (EC 2.5.1.19). Genes: aroA (MCHUDSM44219_00517, A0A0J6WRZ7)
  3-phosphoshikimate + phosphoenolpyruvate = 5-O-(1-carboxyvinyl)-3-phosphoshikimate + phosphate [RHEA:21256]
Step 7 of 7: chorismate synthase (EC 4.2.3.5). Genes: aroC (MCHUDSM44219_01754, A0A0J6WI43)
  5-O-(1-carboxyvinyl)-3-phosphoshikimate = chorismate + phosphate [RHEA:21020]

Pathway: chorismate biosynthesis (metabolic intermediate biosynthesis) in Mycolicibacterium chubuense.
